UDP-N-acetyl-alpha-D-glucosamine biosynthesis in Snodgrassella alvi

Class: Nucleotide-sugar biosynthesis. Proteins placed by automatic annotation (unreviewed entries).

Sub-pathway: UDP-N-acetyl-alpha-D-glucosamine from N-acetyl-alpha-D-glucosamine 1-phosphate
Step 1 of 1: UDP-N-acetylglucosamine diphosphorylase (EC 2.7.7.23); glucosamine-1-phosphate N-acetyltransferase (EC 2.3.1.157). Genes: glmU (BHC54_04020, A0A2N9X7S4)
  N-acetyl-alpha-D-glucosamine 1-phosphate + UTP + H(+) = UDP-N-acetyl-alpha-D-glucosamine + diphosphate [RHEA:13509]
  alpha-D-glucosamine 1-phosphate + acetyl-CoA = N-acetyl-alpha-D-glucosamine 1-phosphate + CoA + H(+) [RHEA:13725]
